Organism: Ignisphaera aggregans DSM 17230. Proteins placed by automatic annotation (unreviewed entries).

Sub-pathway: L-lysine from L-alpha-aminoadipate (Thermus route)
Step 2 of 5: [amino-group carrier protein]-L-2-aminoadipate 6-kinase (EC 2.7.2.17); [amino-group carrier protein]-L-glutamate 6-kinase (EC 2.7.2.19). Genes: lysZ (Igag_1755, E0SS95)
  [amino-group carrier protein]-C-terminal-N-(1,4-dicarboxybutan-1-yl)-L-glutamine + ATP = [amino-group carrier protein]-C-terminal-N-(1-carboxy-5-phosphooxy-5-oxopentan-1-yl)-L-glutamine + ADP [RHEA:41944]
  [amino-group carrier protein]-C-terminal-gamma-(L-glutamyl)-L-glutamate + ATP = [amino-group carrier protein]-C-terminal-gamma-(5-phospho-L-glutamyl)-L-glutamate + ADP [RHEA:52632]
Step 3 of 5: [amino-group carrier protein]-6-phospho-L-2-aminoadipate reductase (EC 1.2.1.103); [amino-group carrier protein]-5-phospho-L-glutamate reductase (EC 1.2.1.106). Genes: lysY (Igag_1754, E0SS94)
  [amino-group carrier protein]-C-terminal-N-(1-carboxy-5-oxopentan-1-yl)-L-glutamine + phosphate + NADP(+) = [amino-group carrier protein]-C-terminal-N-(1-carboxy-5-phosphooxy-5-oxopentan-1-yl)-L-glutamine + NADPH + H(+) [RHEA:41948]
  [amino-group carrier protein]-C-terminal-gamma-(L-glutamyl-5-semialdehyde)-L-glutamate + phosphate + NADP(+) = [amino-group carrier protein]-C-terminal-gamma-(5-phospho-L-glutamyl)-L-glutamate + NADPH + H(+) [RHEA:52668]
Step 4 of 5: [amino group carrier protein]-gamma-(L-lysyl)-L-glutamate aminotransferase (EC 2.6.1.118); [amino-group carrier protein]-gamma-(L-ornithyl)-L-glutamate aminotransferase (EC 2.6.1.124). Genes: lysJ (Igag_1751, E0SS91)
  [amino-group carrier protein]-C-terminal-gamma-(L-lysyl)-L-glutamate + 2-oxoglutarate = [amino-group carrier protein]-C-terminal-N-(1-carboxy-5-oxopentan-1-yl)-L-glutamine + L-glutamate [RHEA:41952]
  [amino-group carrier protein]-C-terminal-gamma-(L-ornithyl)-L-glutamate + 2-oxoglutarate = [amino-group carrier protein]-C-terminal-gamma-(L-glutamyl-5-semialdehyde)-L-glutamate + L-glutamate [RHEA:52672]
Step 5 of 5: [amino group carrier protein]-lysine hydrolase (EC 3.5.1.130); [amino group carrier protein]-ornithine hydrolase (EC 3.5.1.132). Genes: lysK (Igag_1750, E0SS90)
  [amino-group carrier protein]-C-terminal-gamma-(L-lysyl)-L-glutamate + H2O = [amino-group carrier protein]-C-terminal-L-glutamate + L-lysine [RHEA:48684]
  [amino-group carrier protein]-C-terminal-gamma-(L-ornithyl)-L-glutamate + H2O = [amino-group carrier protein]-C-terminal-L-glutamate + L-ornithine [RHEA:52676]

Pathway: L-lysine biosynthesis via AAA pathway (amino-acid biosynthesis) in Ignisphaera aggregans DSM 17230.
